Pathway: Apoptosis - multiple species - Kryptolebias marmoratus (mangrove rivulus)
KEGG pathway kmr04215
Organism: Kryptolebias marmoratus (mangrove rivulus) (Eukaryotes > Animals > Fishes > other Teleostei)
The steps and any description are KEGG's general ones. This genome's genes are matched to them by orthology.
Class: Cellular Processes > Cell growth and death

Interactions and regulation (reference wiring, genes placed by orthology)
* Key: -> activation, -| inhibition, => induced expression, =| repressed expression, --- binding, -+- dissociation, ..> indirect effect, -/- lost interaction, ... state change.
* tnfrsf1a/si:ch211-112c15.8 -> fadd
* fadd -> casp8/casp10/108238318 [CASP8]
* casp8/casp10/108238318 [CASP8] -> casp7/108242539 [CASP7]
* pmaip1/108242694 [BCL2L11] -| bcl2b group (bcl2b, bcl2l1, 108229311 [BCL2], 108244384 [BCL2L1])
* bcl2b group -| zgc:153993/108246126 [BAX]/108246134 [BAX]
* 108235939 [DIABLO]/108235940 [DIABLO] -| birc2 group (birc2, xiap, birc5a, birc5b)
* birc2 group -| casp9; casp7/108242539 [CASP7]; casp3a/108240012 [CASP3]
* casp9 -> casp7/108242539 [CASP7]; casp3a/108240012 [CASP3]
* 108235278 [HTRA2] -| birc2 group
* septin4b/108238946 [SEPT4] -| birc2 group
* 108238381 [CYC]/108239729 [CYC]/108242985 [CYC] -> apaf1
* apaf1 -> casp9
* mapk10/mapk8a/mapk9 -> apaf1 (indirect effect)
* birc7 -| casp7/108242539 [CASP7]
* ngfra/nradd/ngfrb -> fadd

Genes
* apaf1 (108233243): apoptotic protease-activating factor 1 isoform X2 [K02084]
* zgc:153993 (108237852): apoptosis regulator BAX [K02159]
* 108246126: apoptosis regulator BAX [K02159]
* 108246134: apoptosis regulator BAX [K02159]
* 108229311: apoptosis regulator Bcl-2 [K02161]
* bcl2b (108239676): apoptosis regulator Bcl-2 [K02161]
* casp3a (108234461): caspase-3a [K02187; EC 3.4.22.56]
* 108240012: caspase-3 [K02187; EC 3.4.22.56]
* fadd (108237856): protein FADD [K02373]
* bokb (108239574): Bcl-2-related ovarian killer protein [K02561]
* boka (108241167): Bcl-2-related ovarian killer protein [K02561]
* ngfra (108237797): tumor necrosis factor receptor superfamily member 16 [K02583]
* nradd (108241915): tumor necrosis factor receptor superfamily member 16 [K02583]
* ngfrb (108249417): nerve growth factor receptor b [K02583]
* tnfrsf1a (108235424): tumor necrosis factor receptor superfamily member 1A [K03158]
* si:ch211-112c15.8 (108236809): tumor necrosis factor receptor superfamily member 1A isoform X1 [K03158]
* 108242539: caspase-7-like [K04397; EC 3.4.22.60]
* casp7 (108246368): caspase-7 isoform X1 [K04397; EC 3.4.22.60]
* casp8 (108238317): caspase-8 [K04398; EC 3.4.22.61]
* 108238318: caspase-8-like [K04398; EC 3.4.22.61]
* casp10 (108239714): caspase-8 isoform X1 [K04398; EC 3.4.22.61]
* casp9 (108233046): caspase-9 [K04399; EC 3.4.22.62]
* mapk10 (108230987): mitogen-activated protein kinase 10 isoform X1 [K04440; EC 2.7.11.24]
* mapk8a (108234067): mitogen-activated protein kinase 8 isoform X1 [K04440; EC 2.7.11.24]
* mapk9 (108240588): mitogen-activated protein kinase 9 isoform X1 [K04440; EC 2.7.11.24]
* 108244384: bcl-2-like protein 1 [K04570]
* bcl2l1 (108246116): bcl-2-like protein 1 [K04570]
* xiap (108237932): E3 ubiquitin-protein ligase XIAP [K04725; EC 2.3.2.27]
* becn1 (108248934): beclin [K08334]
* 108235278: serine protease HTRA2, mitochondrial isoform X2 [K08669; EC 3.4.21.108]
* birc5a (108237147): baculoviral IAP repeat-containing protein 5a [K08731]
* birc5b (108244583): baculoviral IAP repeat-containing protein 5b isoform X1 [K08731]
* 108238381: cytochrome c iso-1/iso-2 [K08738]
* 108239729: cytochrome c-b [K08738]
* 108242985: cytochrome c iso-1/iso-2 [K08738]
* pmaip1 (119617657): phorbol-12-myristate-13-acetate-induced protein 1 [K10131]
* 108235939: diablo homolog, mitochondrial [K10522]
* 108235940: diablo homolog, mitochondrial-like [K10522]
* birc6 (108244051): baculoviral IAP repeat-containing protein 6 isoform X4 [K10586; EC 2.3.2.23]
* birc2 (108237026): baculoviral IAP repeat-containing protein 2 [K16060]
* birc7 (108235191): baculoviral IAP repeat-containing protein 7 isoform X2 [K16061]
* 108242694: bcl-2-like protein 11 isoform X1 [K16341]
* 108238946: septin-5 isoform X1 [K16943]
* septin4b (108246052): septin 4b isoform X2 [K16943]
